Nitrogen metabolism - Chimaeribacter arupi
KEGG pathway caru00910
Organism: Chimaeribacter arupi (Prokaryotes > Bacteria > Enterobacteria > Chimaeribacter)
Projected from a reference pathway through KEGG orthologs, so not all of it need apply to this organism.
Class: Metabolism > Energy metabolism

## Dissimilatory nitrate reduction, nitrate => ammonia (module M00530, complete in this genome)
1) Nitrate => Nitrite. Nitrite + Acceptor + H2O <=> Nitrate + Reduced acceptor (R00798, EC 1.7.99.-). Catalysed by nitrate reductase / nitrite oxidoreductase, alpha subunit: P0E69_13315; nitrate reductase / nitrite oxidoreductase, beta subunit: narH (P0E69_13310); nitrate reductase gamma subunit: narI (P0E69_13300). Alternatively: Nitrate + Hydroquinone <=> Nitrite + Quinone + H2O (R09497, EC 1.7.5.1). Catalysed by nitrate reductase / nitrite oxidoreductase, alpha subunit: P0E69_13315; nitrate reductase / nitrite oxidoreductase, beta subunit: narH; nitrate reductase gamma subunit: narI.
2) Nitrite => Ammonia. Ammonia + 3 NAD+ + 2 H2O <=> Nitrite + 3 NADH + 3 H+ (R00787, EC 1.7.1.15). Catalysed by nitrite reductase (NADH) large subunit: nirB (P0E69_03600); nitrite reductase (NADH) small subunit: nirD (P0E69_03595).

## Further reactions
Carbamoyl phosphate => Carbamate. ATP + Carbamate <=> ADP + Carbamoyl phosphate (R01395, EC 2.7.2.2). Catalysed by carbamate kinase: arcC (P0E69_16895).
Ammonia => L-Glutamine. ATP + L-Glutamate + Ammonia <=> ADP + Orthophosphate + L-Glutamine (R00253, EC 6.3.1.2). Catalysed by glutamine synthetase: glnA (P0E69_19685).
L-Glutamate <=> Ammonia. L-Glutamate + NADP+ + H2O <=> 2-Oxoglutarate + Ammonia + NADPH + H+ (R00248, EC 1.4.1.13). Catalysed by glutamate synthase (NADPH) large chain: gltB (P0E69_17670); glutamate synthase (NADPH) small chain: P0E69_17675.
L-Glutamine => L-Glutamate. 2 L-Glutamate + NADP+ <=> L-Glutamine + 2-Oxoglutarate + NADPH + H+ (R00114, EC 1.4.1.13). Catalysed by glutamate synthase (NADPH) large chain: gltB; glutamate synthase (NADPH) small chain: P0E69_17675.
CO2 => HCO3-. HCO3- + H+ <=> CO2 + H2O (R10092, EC 4.2.1.1). Catalysed by carbonic anhydrase: P0E69_07025, can (P0E69_16460); carbonic anhydrase: P0E69_18000.

## Other genes on the map
P0E69_13320: NarK family nitrate/nitrite MFS transporter [K02575]
P0E69_08430: CmpA/NrtA family ABC transporter substrate-binding protein [K15576]
ntrB (P0E69_08435): nitrate ABC transporter permease [K15577]
P0E69_08440: ABC transporter ATP-binding protein [K15578; EC 7.3.2.4]

## Modules complete in this genome
Dissimilatory nitrate reduction, nitrate => ammonia (M00530)
